# Nicotinate and nicotinamide metabolism - Streptococcus dentalis
KEGG pathway sden00760
Organism: Streptococcus dentalis (Prokaryotes > Bacteria > Bacilli > Streptococcus)
Projected from a reference pathway through KEGG orthologs, so not all of it need apply to this organism.
Class: Metabolism > Metabolism of cofactors and vitamins

## Reactions
Nicotinate D-ribonucleotide <=> Deamino-NAD+. ATP + Nicotinate D-ribonucleotide <=> Diphosphate + Deamino-NAD+ (R03005, EC 2.7.7.1, 2.7.7.18). Catalysed by nicotinate-nucleotide adenylyltransferase: SM121_09115; HTH-type transcriptional regulator, transcriptional repressor of NAD biosynthesis genes: SM121_02840.
Deamino-NAD+ => NAD+. ATP + Deamino-NAD+ + Ammonia <=> AMP + Diphosphate + NAD+ (R00189, EC 6.3.1.5). Catalysed by NAD+ synthase: nadE (SM121_09430).
Nicotinate D-ribonucleotide <=> Nicotinate. Nicotinate D-ribonucleotide + Diphosphate + ADP + Orthophosphate <=> Nicotinate + 5-Phospho-alpha-D-ribose 1-diphosphate + ATP + H2O + H+ (R01724, EC 6.3.4.21). Catalysed by nicotinate phosphoribosyltransferase: SM121_09435.
Nicotinate D-ribonucleoside <=> Nicotinate. Nicotinate D-ribonucleoside + Orthophosphate <=> Nicotinate + alpha-D-Ribose 1-phosphate + H+ (R02295, EC 2.4.2.1). Catalysed by purine-nucleoside phosphorylase: SM121_07355; purine-nucleoside phosphorylase: deoD (SM121_07340).
Nicotinamide D-ribonucleotide <=> NAD+. ATP + Nicotinamide D-ribonucleotide <=> Diphosphate + NAD+ (R00137, EC 2.7.7.1, 2.7.7.18). Catalysed by nicotinate-nucleotide adenylyltransferase: SM121_09115; HTH-type transcriptional regulator, transcriptional repressor of NAD biosynthesis genes: SM121_02840.
NAD+ => NADP+. ATP + NAD+ <=> ADP + NADP+ (R00104, EC 2.7.1.23). Catalysed by NAD+ kinase: SM121_07095.
NAD+ => Nicotinamide. NAD+ + Histone N6-acetyl-L-lysine + H2O <=> Nicotinamide + Histone-L-lysine + O-Acetyl-ADP-ribose + H+ (R10633, EC 2.3.1.286). Catalysed by NAD-dependent protein deacetylase/lipoamidase: SM121_07330.
NAD+ => Nicotinamide. NAD+ + Protein N6-acetyl-L-lysine + H2O <=> Nicotinamide + Protein lysine + O-Acetyl-ADP-ribose + H+ (R10634, EC 2.3.1.286). Catalysed by NAD-dependent protein deacetylase/lipoamidase: SM121_07330.
Nicotinamide-beta-riboside <=> Nicotinamide. Nicotinamide-beta-riboside + Orthophosphate <=> Nicotinamide + alpha-D-Ribose 1-phosphate (R02294, EC 2.4.2.1). Catalysed by purine-nucleoside phosphorylase: SM121_07355; purine-nucleoside phosphorylase: deoD.
Nicotinamide-beta-riboside => Nicotinamide D-ribonucleotide. ATP + Nicotinamide-beta-riboside <=> ADP + Nicotinamide D-ribonucleotide (R02324, EC 2.7.1.22). Catalysed by HTH-type transcriptional regulator, transcriptional repressor of NAD biosynthesis genes: SM121_02840.
